Organism: Limimaricola cinnabarinus. Proteins placed by automatic annotation (unreviewed entries).

Member: ureidoglycolate lyase (EC 4.3.2.3). Genes: allA (CJ301_09685, A0A2G1MG00)
  (S)-ureidoglycolate = urea + glyoxylate [RHEA:11304]

Pathway: (S)-allantoin degradation (nitrogen metabolism) in Limimaricola cinnabarinus.
